Synthesis, secretion, and inactivation of Glucagon-like Peptide-1 (GLP-1)

Organism: Sus scrofa
Source: Reactome R-SSC-381771; GO: glucagon processing (GO:0120116)

Inferred computationally, by protein orthology, from the curated human pathway; names of forms and residue numbers follow that pathway's proteins.

References, PMID: 19074620, 1499644, 17263764, 17498508, 11564718, 17928588

Parent pathway: Incretin synthesis, secretion, and inactivation

Steps (the source gives no order):

(1) Proglucagon translocates from the ER Lumen to secretory granules
Inputs: GCG(21-180) [endoplasmic reticulum lumen]
Outputs: GCG(21-180) [secretory granule lumen]
References, PMID: 3900195

(2) Glucagon-like Peptide 1 is secreted from intestinal L cells
Inputs: ArgN-GCG(98-127) [secretory granule lumen]
Outputs: ArgN-GCG(98-127) [extracellular region]
Activated by: GPR119:monoacylglycerol [plasma membrane] | AcCho [extracellular region] | Gustducin [plasma membrane] | FFAR4:FFAR4 ligands [plasma membrane] | Glc [extracellular region] | GRP(24-50) [extracellular region]
Where:
  ArgN-GCG(98-127): with L-arginine amide at 127
  GPR119:monoacylglycerol = complex of Ligands of GPR119, GPR119
  Ligands of GPR119 = any of 1-acyl LPC, oleoyl ethanolamide
  1-acyl LPC = 1-O-acyl-sn-glycero-3-phosphocholine(1+)
  AcCho = acetylcholine
  Gustducin = complex of GNAT3, GNB3, GNG13
  FFAR4:FFAR4 ligands = complex of FFAR4, FFAR4 ligands
  FFAR4 ligands = any of 11,14,17-eicosatrienoic acid, 8,11,14-Eicosatrienoic acid, ELDA, EPA, MYSA, Stearate, ALA, GLA, Pmoa, DTTA, DPA, DHA, PALM, OLEA
  11,14,17-eicosatrienoic acid = all-cis-icosa-11,14,17-trienoic acid
  8,11,14-Eicosatrienoic acid = all-cis-icosa-8,11,14-trienoic acid
  ELDA = elaidic acid
  EPA = all-cis-5,8,11,14,17-icosapentaenoate
  MYSA = tetradecanoic acid
  Stearate = magnesium distearate
  ALA = alpha-linolenic acid
  GLA = gamma-linolenic acid
  Pmoa = palmitoleic acid
  DTTA = all-cis-docosa-7,10,13,16-tetraenoic acid
  DPA = (7Z,10Z,13Z,16Z,19Z)-docosapentaenoate
  DHA = (4Z,7Z,10Z,13Z,16Z,19Z)-docosahexaenoate
  PALM = hexadecanoate
  OLEA = oleate
  Glc = D-glucopyranose
References, PMID: 18519800, 19001044, 12540594, 17681422, 11564718, 15619630, 16219666, 17065399, 14719035, 12810581

Participating genes (7): FFAR4, GCG, GNAT3, GNB3, GNG13, GPR119, GRP